Organism: Theobroma cacao
Source: PlantGSEA

Genes (34):
- Thecc1EG036473
- Thecc1EG023006
- Thecc1EG000725
- Thecc1EG032403
- Thecc1EG025676
- Thecc1EG026845
- Thecc1EG001181
- Thecc1EG042848
- Thecc1EG021050
- Thecc1EG029519
- Thecc1EG022993
- Thecc1EG042799
- Thecc1EG029234
- Thecc1EG019362
- Thecc1EG032402
- Thecc1EG007787
- Thecc1EG026842
- Thecc1EG025674
- Thecc1EG006325
- Thecc1EG000878
- Thecc1EG014051
- Thecc1EG006324
- Thecc1EG006323
- Thecc1EG029518
- Thecc1EG000239
- Thecc1EG037394
- Thecc1EG011687
- Thecc1EG023041
- Thecc1EG001335
- Thecc1EG025670
- Thecc1EG008973
- Thecc1EG025671
- Thecc1EG012489
- Thecc1EG040735

Set: M-TYPE
Transcription related
